D-alanine biosynthesis in Streptomyces sporangiiformans

Class: Amino-acid biosynthesis. Proteins placed by automatic annotation (unreviewed entries).

Sub-pathway: D-alanine from L-alanine
Step 1 of 1: alanine racemase (EC 5.1.1.1). Genes: alr (FGD71_021800, A0A505DK87)
  L-alanine = D-alanine [RHEA:20249]
